MapMan bin: Cell wall organisation > pectin > rhamnogalacturonan I > modification and degradation > alpha-L-arabinofuranosidase activities > bifunctional alpha-L-arabinofuranosidase and beta-D-xylosidase (ASD)
Species: Coffea canephora
Database: MapMan bin assignment (PLAZA 5.0)
Identifier: 21.3.2.2.4.1
Parent bin: Cell wall organisation > pectin > rhamnogalacturonan I > modification and degradation > alpha-L-arabinofuranosidase activities

Genes assigned to this bin (1):
- Cc06_g22790
